Insulin signaling pathway - Panthera pardus (leopard)
KEGG pathway ppad04910
Organism: Panthera pardus (leopard) (Eukaryotes > Animals > Mammals > Carnivora)
The steps and any description are KEGG's general ones. This genome's genes are matched to them by orthology.
Class: Organismal Systems > Endocrine system

Insulin binding to its receptor results in the tyrosine phosphorylation of insulin receptor substrates (IRS) by the insulin receptor tyrosine kinase (INSR). This allows association of IRSs with the regulatory subunit of phosphoinositide 3-kinase (PI3K). PI3K activates 3-phosphoinositide-dependent protein kinase 1 (PDK1), which activates Akt, a serine kinase. Akt in turn deactivates glycogen synthase kinase 3 (GSK-3), leading to activation of glycogen synthase (GYS) and thus glycogen synthesis. Activation of Akt also results in the translocation of GLUT4 vesicles from their intracellular pool to the plasma membrane, where they allow uptake of glucose into the cell. Akt also leads to mTOR-mediated activation of protein synthesis by eIF4 and p70S6K. The translocation of GLUT4 protein is also elicited through the CAP/Cbl/TC10 pathway, once Cbl is phosphorylated by INSR. Other signal transduction proteins interact with IRS including GRB2. GRB2 is part of the cascade including SOS, RAS, RAF and MEK that leads to activation of mitogen-activated protein kinase (MAPK) and mitogenic responses in the form of gene transcription. SHC is another substrate of INSR. When tyrosine phosphorylated, SHC associates with GRB2 and can thus activate the RAS/MAPK pathway independently of IRS-1.

Interactions and regulation (reference wiring, genes placed by orthology):
Key: -> activation, -| inhibition, => induced expression, =| repressed expression, --- binding, -+- dissociation, ..> indirect effect, -/- lost interaction, ... state change.
SORBS1 --- FLOT1/FLOT2
RAPGEF1 --- CBL/CBLB
RAPGEF1 -> RHOQ
CRKL/CRK -> RHOQ
EXOC7 --- RHOQ
EXOC7 ..> SLC2A4
SLC2A4 is linked to D-Glucose (relation type not given)
TRIP10 --- RHOQ
TRIP10 ..> SLC2A4
SOCS1 group (SOCS1, SOCS2, SOCS3, SOCS4) -| INSR (dephosphorylation)
INSR -> SH2B2; CBL/CBLB; SHC1 group (SHC1, SHC2, SHC3, SHC4); IRS1 group (IRS1, IRS2, IRS4, 109251297 [IRS3]) (phosphorylation)
SH2B2 -> CBL/CBLB (inhibition)
IRS1 group -> GRB2; PIK3CD group (PIK3CD, PIK3CA, PIK3CB, PIK3R3, PIK3R1, PIK3R2)
PIK3CD group -> PRKCZ/PRKCI; PDPK1; the complex of RPTOR + MTOR via Phosphatidylinositol-3,4,5-trisphosphate
PRKCZ/PRKCI -> SLC2A4 (indirect effect)
PRKCZ/PRKCI ..> SREBF1
SREBF1 -> ACACA/ACACB; FASN; PKLR; HK2 group (HK2, HK1, HKDC1, HK3, GCK) (indirect effect)
PDPK1 -> AKT2/AKT3/AKT1; RPS6KB2/RPS6KB1 (phosphorylation)
PDPK1 -> PRKCZ/PRKCI (phosphorylation)
AKT2/AKT3/AKT1 -> PDE3B; the complex of RPTOR + MTOR (phosphorylation)
AKT2/AKT3/AKT1 -| FOXO1; GSK3B; BAD; TSC2 (phosphorylation)
AKT2/AKT3/AKT1 ..> PPP1CB group (PPP1CB, PPP1CA, PPP1CC, PPP1R3A, PPP1R3C, PPP1R3B, PPP1R3D, PPP1R3E, PPP1R3F); SLC2A4
GSK3B -| GYS2/GYS1 (phosphorylation)
GYS2/GYS1 -> Starch
FOXO1 -+- PPARGC1A
FOXO1 => G6PC1/G6PC2/G6PC3; FBP1/FBP2; PCK1/PCK2
PPP1CB group -| PHKG2 group (PHKG2, PHKG1, CALML6, CALM2, CALM3, CALM1, CALML4, PHKA2, PHKA1, PHKB, 109273783 [CALM], 109273784 [CALM], 109273854 [CALM], 109257442 [CALM], 109262226 [CALM]) (dephosphorylation)
PPP1CB group -> GYS2/GYS1 (dephosphorylation)
PHKG2 group -> PYGL/PYGB/PYGM (phosphorylation)
PYGL/PYGB/PYGM -| Starch
PDE3B -| 3',5'-Cyclic AMP
3',5'-Cyclic AMP -> PRKACB group (PRKACB, PRKACA, PRKAR1A, PRKAR2A, PRKAR2B, PRKAR1B)
PRKACB group -> LIPE (phosphorylation)
the complex of RPTOR + MTOR -> RPS6KB2/RPS6KB1 (phosphorylation)
the complex of RPTOR + MTOR -| EIF4EBP1 (phosphorylation)
EIF4EBP1 -| EIF4E/EIF4E1B/EIF4E2
RPS6KB2/RPS6KB1 -> RPS6
GRB2 -> SOS2/SOS1
SOS2/SOS1 -> HRAS/KRAS/NRAS
HRAS/KRAS/NRAS -> BRAF/RAF1/ARAF
BRAF/RAF1/ARAF -> MAP2K1/MAP2K2 (phosphorylation)
MAP2K1/MAP2K2 -> MAPK1/MAPK3 (phosphorylation)
MAPK1/MAPK3 -> MKNK2/MKNK1; ELK1 (phosphorylation)
MKNK2/MKNK1 -> EIF4E/EIF4E1B/EIF4E2 (phosphorylation)
SHC1 group -> GRB2
PTPN1 -| INSR; IRS1 group (dephosphorylation)
INPPL1 -| Phosphatidylinositol-3,4,5-trisphosphate
INPP5A -| Phosphatidylinositol-3,4,5-trisphosphate
PRKAA1 group (PRKAA1, PRKAA2, PRKAB1, PRKAB2, PRKAG3, PRKAG2, PRKAG1) -| ACACA/ACACB (phosphorylation)
INS -> INSR
MAPK9/MAPK10/MAPK8 -| IRS1 group (phosphorylation)
IKBKB -| IRS1 group (phosphorylation)
PTPRF -| INSR; IRS1 group (dephosphorylation)
PTPRF ..> SHC1 group
the complex of TSC2 + TSC1 -| RHEB
RHEB -> the complex of RPTOR + MTOR

Genes:
INS (109259395): insulin [K04526]
INSR (109254164): insulin receptor isoform X1 [K04527; EC 2.7.10.1]
IRS1 (109264970): insulin receptor substrate 1 [K16172]
IRS2 (109264073): LOW QUALITY PROTEIN: insulin receptor substrate 2 [K07187]
109251297: insulin receptor substrate 1-like isoform X1 [K17445]
IRS4 (109253661): insulin receptor substrate 4 [K17446]
PIK3R3 (109266953): phosphatidylinositol 3-kinase regulatory subunit gamma [K02649]
PIK3R1 (109275060): phosphatidylinositol 3-kinase regulatory subunit alpha isoform X1 [K02649]
PIK3R2 (109247606): phosphatidylinositol 3-kinase regulatory subunit beta [K02649]
PIK3CD (109274075): phosphatidylinositol 4,5-bisphosphate 3-kinase catalytic subunit delta isoform isoform X1 [K00922; EC 2.7.1.153]
PIK3CA (109275159): phosphatidylinositol 4,5-bisphosphate 3-kinase catalytic subunit alpha isoform [K00922; EC 2.7.1.153]
PIK3CB (109259912): phosphatidylinositol 4,5-bisphosphate 3-kinase catalytic subunit beta isoform [K00922; EC 2.7.1.153]
PDPK1 (109278175): 3-phosphoinositide-dependent protein kinase 1 isoform X1 [K06276; EC 2.7.11.1]
AKT2 (109256570): RAC-beta serine/threonine-protein kinase [K04456; EC 2.7.11.1]
AKT3 (109251379): RAC-gamma serine/threonine-protein kinase isoform X1 [K04456; EC 2.7.11.1]
AKT1 (109257810): RAC-alpha serine/threonine-protein kinase isoform X1 [K04456; EC 2.7.11.1]
GSK3B (109266441): glycogen synthase kinase-3 beta isoform X1 [K03083; EC 2.7.11.26]
GYS2 (109268721): glycogen [starch] synthase, liver isoform X1 [K00693; EC 2.4.1.11]
GYS1 (109253089): glycogen [starch] synthase, muscle isoform X1 [K00693; EC 2.4.1.11]
PPP1CB (109266491): serine/threonine-protein phosphatase PP1-beta catalytic subunit [K06269; EC 3.1.3.16]
PPP1CA (109246846): serine/threonine-protein phosphatase PP1-alpha catalytic subunit [K06269; EC 3.1.3.16]
PPP1CC (109277658): serine/threonine-protein phosphatase PP1-gamma catalytic subunit isoform X1 [K06269; EC 3.1.3.16]
PPP1R3A (109248399): protein phosphatase 1 regulatory subunit 3A [K07189]
PPP1R3C (109264647): protein phosphatase 1 regulatory subunit 3C [K07189]
PPP1R3B (109277245): protein phosphatase 1 regulatory subunit 3B isoform X1 [K07189]
PPP1R3D (109253452): protein phosphatase 1 regulatory subunit 3D isoform X1 [K07189]
PPP1R3E (109255031): protein phosphatase 1 regulatory subunit 3E [K07189]
PPP1R3F (109248098): protein phosphatase 1 regulatory subunit 3F isoform X1 [K17453]
PHKG2 (109258973): phosphorylase b kinase gamma catalytic chain, liver/testis isoform [K00871; EC 2.7.11.19]
PHKG1 (109250661): phosphorylase b kinase gamma catalytic chain, skeletal muscle/heart isoform [K00871; EC 2.7.11.19]
PHKA2 (109256391): phosphorylase b kinase regulatory subunit alpha, liver isoform isoform X1 [K07190]
PHKA1 (109260682): phosphorylase b kinase regulatory subunit alpha, skeletal muscle isoform isoform X1 [K07190]
PHKB (109270977): phosphorylase b kinase regulatory subunit beta isoform X1 [K07190]
CALML6 (109273951): calmodulin-like protein 6 isoform X1 [K02183]
CALM2 (109246761): calmodulin [K02183]
CALM3 (109253192): calmodulin isoform X1 [K02183]
109273783: calmodulin-like protein 3 [K02183]
109273784: calmodulin-like [K02183]
109273854: calmodulin-like protein 6 [K02183]
CALM1 (109274449): calmodulin [K02183]
CALML4 (109262791): calmodulin-like protein 4 isoform X1 [K02183]
109257442: calmodulin-alpha-like [K02183]
109262226: calmodulin-like [K02183]
PYGL (109268488): glycogen phosphorylase, liver form [K00688; EC 2.4.1.1]
PYGB (109259567): glycogen phosphorylase, brain form [K00688; EC 2.4.1.1]
PYGM (109246681): glycogen phosphorylase, muscle form [K00688; EC 2.4.1.1]
PDE3B (109271173): cGMP-inhibited 3',5'-cyclic phosphodiesterase B [K13296; EC 3.1.4.17]
PRKACB (109246175): cAMP-dependent protein kinase catalytic subunit beta isoform X1 [K04345; EC 2.7.11.11]
PRKACA (109253991): cAMP-dependent protein kinase catalytic subunit alpha isoform X1 [K04345; EC 2.7.11.11]
PRKAR1A (109277038): cAMP-dependent protein kinase type I-alpha regulatory subunit [K04739]
PRKAR2A (109247777): cAMP-dependent protein kinase type II-alpha regulatory subunit [K04739]
PRKAR2B (109268067): cAMP-dependent protein kinase type II-beta regulatory subunit [K04739]
PRKAR1B (109251098): cAMP-dependent protein kinase type I-beta regulatory subunit [K04739]
LIPE (109257948): hormone-sensitive lipase isoform X1 [K07188; EC 3.1.1.79]
PRKCZ (109273956): protein kinase C zeta type isoform X1 [K18952; EC 2.7.11.13]
PRKCI (109262118): protein kinase C iota type isoform X1 [K06069; EC 2.7.11.13]
SLC2A4 (109245971): LOW QUALITY PROTEIN: solute carrier family 2, facilitated glucose transporter member 4 [K07191]
FLOT1 (109249515): flotillin-1 isoform X1 [K07192]
FLOT2 (109251828): flotillin-2 isoform X1 [K07192]
SH2B2 (109250551): SH2B adapter protein 2 isoform X1 [K07193]
SORBS1 (109264686): sorbin and SH3 domain-containing protein 1 isoform X1 [K06086]
CBL (109278523): E3 ubiquitin-protein ligase CBL [K04707; EC 2.3.2.27]
CBLB (109266341): E3 ubiquitin-protein ligase CBL-B isoform X1 [K22517; EC 2.3.2.27]
CRKL (109259695): crk-like protein [K04438]
CRK (109255155): adapter molecule crk isoform X1 [K04438]
RAPGEF1 (109249998): rap guanine nucleotide exchange factor 1 [K06277]
RHOQ (109245819): rho-related GTP-binding protein RhoQ isoform X1 [K07194]
EXOC7 (109276904): exocyst complex component 7 isoform X1 [K07195]
TRIP10 (109261026): cdc42-interacting protein 4 isoform X1 [K07196]
SREBF1 (109245768): sterol regulatory element-binding protein 1 isoform X1 [K07197]
ACACA (109251979): acetyl-CoA carboxylase 1 isoform X1 [K11262; EC 6.4.1.2, 6.3.4.14, 2.1.3.15]
ACACB (109277478): acetyl-CoA carboxylase 2 isoform X1 [K01946; EC 6.4.1.2, 6.3.4.14, 2.1.3.15]
FASN (109276748): fatty acid synthase isoform X1 [K00665; EC 2.3.1.85]
PKLR (109256357): LOW QUALITY PROTEIN: pyruvate kinase PKLR [K12406; EC 2.7.1.40]
HK2 (109263394): hexokinase-2 isoform X1 [K00844; EC 2.7.1.1]
HK1 (109264349): hexokinase-1 isoform X1 [K00844; EC 2.7.1.1]
HKDC1 (109264350): putative hexokinase HKDC1 [K00844; EC 2.7.1.1]
HK3 (109267563): hexokinase-3 isoform X1 [K00844; EC 2.7.1.1]
GCK (109267871): glucokinase [K12407; EC 2.7.1.2]
PRKAA1 (109275841): 5'-AMP-activated protein kinase catalytic subunit alpha-1 isoform X1 [K07198; EC 2.7.11.31]
PRKAA2 (109266797): 5'-AMP-activated protein kinase catalytic subunit alpha-2 isoform X1 [K07198; EC 2.7.11.31]
PRKAB1 (109277549): 5'-AMP-activated protein kinase subunit beta-1 [K07199]
PRKAB2 (109259142): 5'-AMP-activated protein kinase subunit beta-2 isoform X1 [K07199]
PRKAG3 (109265053): 5'-AMP-activated protein kinase subunit gamma-3 isoform X1 [K07200]
PRKAG2 (109252396): 5'-AMP-activated protein kinase subunit gamma-2 isoform X1 [K07200]
PRKAG1 (109249057): 5'-AMP-activated protein kinase subunit gamma-1 isoform X1 [K07200]
FOXO1 (109266009): forkhead box protein O1 [K07201]
PPARGC1A (109269600): peroxisome proliferator-activated receptor gamma coactivator 1-alpha isoform X1 [K07202]
G6PC1 (109258593): glucose-6-phosphatase isoform X1 [K01084; EC 3.1.3.9]
G6PC2 (109269808): glucose-6-phosphatase 2 [K01084; EC 3.1.3.9]
G6PC3 (109258179): glucose-6-phosphatase 3 isoform X1 [K01084; EC 3.1.3.9]
FBP1 (109251666): fructose-1,6-bisphosphatase 1 [K03841; EC 3.1.3.11]
FBP2 (109251668): fructose-1,6-bisphosphatase isozyme 2 [K03841; EC 3.1.3.11]
PCK1 (109253481): phosphoenolpyruvate carboxykinase, cytosolic [GTP] [K01596; EC 4.1.1.32]
PCK2 (109254991): phosphoenolpyruvate carboxykinase [GTP], mitochondrial isoform X1 [K01596; EC 4.1.1.32]
MTOR (109274103): serine/threonine-protein kinase mTOR [K07203; EC 2.7.11.1]
RPTOR (109276800): regulatory-associated protein of mTOR isoform X1 [K07204]
RPS6KB2 (109246850): ribosomal protein S6 kinase beta-2 isoform X1 [K04688; EC 2.7.11.1]
RPS6KB1 (109256121): ribosomal protein S6 kinase beta-1 isoform X1 [K04688; EC 2.7.11.1]
RPS6 (109247060): 40S ribosomal protein S6 isoform X1 [K02991]
EIF4EBP1 (109262313): eukaryotic translation initiation factor 4E-binding protein 1 isoform X1 [K07205]
EIF4E (109247116): eukaryotic translation initiation factor 4E isoform X1 [K03259]
EIF4E1B (109267401): eukaryotic translation initiation factor 4E type 1B [K03259]
EIF4E2 (109264897): eukaryotic translation initiation factor 4E type 2 isoform X1 [K03259]
TSC1 (109249982): hamartin isoform X1 [K07206]
TSC2 (109278145): tuberin isoform X1 [K07207]
RHEB (109252395): GTP-binding protein Rheb isoform X1 [K07208]
BAD (109246663): bcl2-associated agonist of cell death [K02158]
SHC1 (109256269): SHC-transforming protein 1 isoform X1 [K06279]
SHC2 (109257730): SHC-transforming protein 2 isoform X1 [K17447]
SHC3 (109275536): SHC-transforming protein 3 isoform X1 [K17448]
SHC4 (109263016): SHC-transforming protein 4 [K17449]
GRB2 (109276940): growth factor receptor-bound protein 2 [K04364]
SOS2 (109268505): son of sevenless homolog 2 isoform X1 [K03099]
SOS1 (109265500): son of sevenless homolog 1 isoform X1 [K03099]
HRAS (109259759): GTPase HRas [K02833]
KRAS (109268745): GTPase KRas isoform X1 [K07827]
NRAS (109272105): GTPase NRas [K07828]
ARAF (109248156): serine/threonine-protein kinase A-Raf [K08845; EC 2.7.11.1]
BRAF (109269114): serine/threonine-protein kinase B-raf isoform X1 [K04365; EC 2.7.11.1]
RAF1 (109257492): RAF proto-oncogene serine/threonine-protein kinase isoform X1 [K04366; EC 2.7.11.1]
MAP2K1 (109262816): dual specificity mitogen-activated protein kinase kinase 1 isoform X1 [K04368; EC 2.7.12.2]
MAP2K2 (109255967): dual specificity mitogen-activated protein kinase kinase 2 isoform X1 [K04369; EC 2.7.12.2]
MAPK1 (109259699): mitogen-activated protein kinase 1 [K04371; EC 2.7.11.24]
MAPK3 (109261343): mitogen-activated protein kinase 3 [K04371; EC 2.7.11.24]
MKNK2 (109257687): LOW QUALITY PROTEIN: MAP kinase-interacting serine/threonine-protein kinase 2 [K04372; EC 2.7.11.1]
MKNK1 (109266939): MAP kinase-interacting serine/threonine-protein kinase 1 isoform X1 [K04372; EC 2.7.11.1]
ELK1 (109248161): ETS domain-containing protein Elk-1 [K04375]
SOCS1 (109278321): suppressor of cytokine signaling 1 [K04694]
SOCS2 (109265338): suppressor of cytokine signaling 2 [K04695]
SOCS3 (109276855): suppressor of cytokine signaling 3 isoform X1 [K04696]
SOCS4 (109268440): suppressor of cytokine signaling 4 [K04697]
PTPN1 (109272277): tyrosine-protein phosphatase non-receptor type 1 isoform X1 [K05696; EC 3.1.3.48]
PTPRF (109254790): receptor-type tyrosine-protein phosphatase F [K05695; EC 3.1.3.48]
MAPK9 (109278973): mitogen-activated protein kinase 9 isoform X1 [K04440; EC 2.7.11.24]
MAPK10 (109276314): mitogen-activated protein kinase 10 isoform X1 [K04440; EC 2.7.11.24]
MAPK8 (109264550): mitogen-activated protein kinase 8 isoform X1 [K04440; EC 2.7.11.24]
IKBKB (109262264): inhibitor of nuclear factor kappa-B kinase subunit beta isoform X1 [K07209; EC 2.7.11.10]
INPPL1 (109267136): phosphatidylinositol 3,4,5-trisphosphate 5-phosphatase 2 isoform X1 [K15909; EC 3.1.3.86]
INPP5A (109256690): type I inositol 1,4,5-trisphosphate 5-phosphatase isoform X1 [K01106; EC 3.1.3.56]

Compounds on the reference map, across all species:
D-Glucose; Starch; 3',5'-Cyclic AMP; Phosphatidylinositol-3,4,5-trisphosphate

Related pathways:
Glycolysis / Gluconeogenesis; Fatty acid biosynthesis; Starch and sucrose metabolism; MAPK signaling pathway; Phosphatidylinositol signaling system; Apoptosis
